AGORA2 Parabacteroides johnsonii CL02T12C29: Vitamin B2 metabolism
Organism: Parabacteroides johnsonii CL02T12C29
12 reactions and 12 genes.
Reactions are grouped by the subsystem they have in other AGORA2 strains.

1. 3,4-Dihydroxy-2-butanone-4-phosphate synthase (DB4PS), EC 4.1.99.12
   D-ribulose 5-phosphate(2-) → 3,4-dihydroxy-2-butanone 4-phosphate + Formate + H+  (cytoplasm)
   Genes: 999419.3.178_6.peg

2. riboflavin synthase (RBFSa), EC 2.5.1.9
   4-(1-D-Ribitylamino)-5-aminouracil + 3,4-dihydroxy-2-butanone 4-phosphate → 6,7-Dimethyl-8-(1-D-ribityl)lumazine + 2 H2O + phosphate  (cytoplasm)
   Genes: 999419.3.742_8.peg

3. riboflavin synthase (RBFSb), EC 2.5.1.9
   2 6,7-Dimethyl-8-(1-D-ribityl)lumazine → 4-(1-D-Ribitylamino)-5-aminouracil + Riboflavin  (cytoplasm)
   Genes: 999419.3.3763_10.peg

4. Riboflavin Kinase (RBFK), EC 2.7.1.26
   ATP + Riboflavin → ADP + FMN + H+  (cytoplasm)
   Genes: 999419.3.1767_17_19.peg

5. FMN Adenylyltransferase (FMNAT), EC 2.7.7.2
   ATP + FMN + H+ → FAD + Diphosphate  (cytoplasm)
   Genes: 999419.3.1767_17_19.peg

6. diaminohydroxyphosphoribosylaminopryrimidine deaminase (25drapp) (DHPPDA2), EC 3.5.4.26
   2,5-Diamino-6-(ribosylamino)-4-(3H)-pyrimidinone 5-phosphate + H2O + H+ → 5-Amino-6-(5-phosphoribosylamino)uracil + Ammonium  (cytoplasm)
   Genes: 999419.3.355_2_5.peg

7. 5-amino-6-(5-phosphoribosylamino)uracil reductase (APRAUR), EC 1.1.1.193
   5-Amino-6-(5-phosphoribosylamino)uracil + H+ + NADPH → 5-Amino-6-(5-phosphoribitylamino)uracil + NADP+  (cytoplasm)
   Genes: 999419.3.355_2_5.peg

8. pyrimidine phosphatase (PMDPHT), EC 3.1.3.-
   5-Amino-6-(5-phosphoribitylamino)uracil + H2O → 4-(1-D-Ribitylamino)-5-aminouracil + phosphate  (cytoplasm)

9. Ferroxidase (FERO), EC 1.16.3.1
   4 Fe2+ + 4 H+ + O2 → 4 Fe3+ + 2 H2O  (cytoplasm)
   Genes: HMPREF1077_RS17430

10. GTP cyclohydrolase II (GTPCII), EC 3.5.4.25
   GTP + 3 H2O → 2,5-Diamino-6-hydroxy-4-(5-phosphoribosylamino)-pyrimidine + Formate + 2 H+ + Diphosphate  (cytoplasm)
   Genes: 999419.3.178_6.peg

11. diaminohydroxyphosphoribosylaminopyrimidine deaminase (DHPPDA), EC 3.5.4.26
   2,5-Diamino-6-hydroxy-4-(5-phosphoribosylamino)-pyrimidine + H2O + H+ → 5-Amino-6-(5-phosphoribosylamino)uracil + Ammonium  (cytoplasm)
   Genes: (HMPREF1077_RS01785 and HMPREF1077_RS01785) or WP_008157691.1 or HMPREF1077_RS14220

12. GTP diphosphokinase (GTPDPK), EC 2.7.6.5
   ATP + GTP → AMP + Guanosine 3-diphosphate 5-triphosphate + H+  (cytoplasm)
   Genes: HMPREF1077_RS12480 or HMPREF1077_RS10105 or WP_036607911.1